PpGpp biosynthesis in Terasakiispira papahanaumokuakeensis

Class: Purine metabolism. Proteins placed by automatic annotation (unreviewed entries).

Sub-pathway: ppGpp from GDP
Step 1 of 1: guanosine-3',5'-bis(diphosphate) 3'-diphosphatase (EC 3.1.7.2). Genes: BFW38_15915 (A0A1E2VDQ6)
  guanosine 3',5'-bis(diphosphate) + H2O = GDP + diphosphate + H(+) [RHEA:14253]
